Purine biosynthesis in Aquirhabdus parva HYN0046

Genome GCF_003351745.1 (Gammaproteobacteria); 17 of 20 orthologous groups present.

- PurF, Glutamine phosphoribosylpyrophosphate amidotransferase (COG0034; EC 2.4.2.14): HYN46_RS05200 (WP_114898396.1, 512 aa)
  5-phospho-beta-D-ribosylamine + L-glutamate + diphosphate = 5-phospho-alpha-D-ribose 1-diphosphate + L-glutamine + H2O
- PurD, Phosphoribosylamine-glycine ligase (COG0151; EC 6.3.4.13): HYN46_RS09175 (WP_114899103.1, 428 aa)
  5-phospho-beta-D-ribosylamine + glycine + ATP = N(1)-(5-phospho-beta-D-ribosyl)glycinamide + ADP + phosphate + H(+)
- PurN, Folate-dependent phosphoribosylglycinamide formyltransferase (COG0299; EC 2.1.2.2): HYN46_RS08345 (WP_114898956.1, 213 aa)
  N(1)-(5-phospho-beta-D-ribosyl)glycinamide + (6R)-10-formyltetrahydrofolate = N(2)-formyl-N(1)-(5-phospho-beta-D-ribosyl)glycinamide + (6S)-5,6,7,8-tetrahydrofolate + H(+)
- PurT, Formate-dependent phosphoribosylglycinamide formyltransferase (COG0027; EC 2.1.2.-): HYN46_RS07115 (WP_114898726.1, 400 aa)
- PurU, Formyltetrahydrofolate hydrolase (COG0788; EC 3.5.1.10): HYN46_RS03510 (WP_114898122.1, 288 aa)
  (6R)-10-formyltetrahydrofolate + H2O = (6S)-5,6,7,8-tetrahydrofolate + formate + H(+)
- PurL1, Phosphoribosylformylglycinamidine (FGAM) synthase, synthetase domain (COG0046; EC 6.3.5.3): HYN46_RS06465 (WP_114898611.1, 1281 aa)
  N(2)-formyl-N(1)-(5-phospho-beta-D-ribosyl)glycinamide + L-glutamine + ATP + H2O = 2-formamido-N(1)-(5-O-phospho-beta-D-ribosyl)acetamidine + L-glutamate + ADP + phosphate + H(+)
- PurL2, Phosphoribosylformylglycinamidine (FGAM) synthase, glutamine amidotransferase domain (COG0047; EC 6.3.5.3): HYN46_RS06465 (WP_114898611.1, 1281 aa)
  N(2)-formyl-N(1)-(5-phospho-beta-D-ribosyl)glycinamide + L-glutamine + ATP + H2O = 2-formamido-N(1)-(5-O-phospho-beta-D-ribosyl)acetamidine + L-glutamate + ADP + phosphate + H(+)
- PurM, Phosphoribosylaminoimidazole (AIR) synthetase (COG0150; EC 6.3.3.1): HYN46_RS08340 (WP_114898955.1, 364 aa)
  2-formamido-N(1)-(5-O-phospho-beta-D-ribosyl)acetamidine + ATP = 5-amino-1-(5-phospho-beta-D-ribosyl)imidazole + ADP + phosphate + H(+)
- PurK, Phosphoribosylaminoimidazole carboxylase (NCAIR synthetase) (COG0026; EC 6.3.4.18): HYN46_RS16675 (WP_114900434.1, 373 aa)
  5-amino-1-(5-phospho-beta-D-ribosyl)imidazole + hydrogencarbonate + ATP = 5-carboxyamino-1-(5-phospho-D-ribosyl)imidazole + ADP + phosphate + 2 H(+)
- PurE, Phosphoribosylcarboxyaminoimidazole (NCAIR) mutase (COG0041; EC 5.4.99.18): HYN46_RS16670 (WP_114900433.1, 178 aa)
  5-carboxyamino-1-(5-phospho-D-ribosyl)imidazole + H(+) = 5-amino-1-(5-phospho-D-ribosyl)imidazole-4-carboxylate
- PurC, Phosphoribosylaminoimidazole-succinocarboxamide (SAICAR) synthase (COG0152; EC 6.3.2.6): HYN46_RS11500 (WP_114899516.1, 239 aa)
  5-amino-1-(5-phospho-D-ribosyl)imidazole-4-carboxylate + L-aspartate + ATP = (2S)-2-[5-amino-1-(5-phospho-beta-D-ribosyl)imidazole-4-carboxamido]succinate + ADP + phosphate + 2 H(+)
- PurB, Adenylosuccinate lyase (COG0015; EC 4.3.2.2): HYN46_RS05225 (WP_114898401.1, 464 aa)
  (1) N(6)-(1,2-dicarboxyethyl)-AMP = fumarate + AMP. (2) (2S)-2-[5-amino-1-(5-phospho-beta-D-ribosyl)imidazole-4-carboxamido]succinate = 5-amino-1-(5-phospho-beta-D-ribosyl)imidazole-4-carboxamide + fumarate
- PurH, Phosphoribosylaminoimidazolecarboxamide formyltransferase (AICAR transformylase) (COG0138; EC 2.1.2.3): HYN46_RS09170 (WP_114899102.1, 525 aa), HYN46_RS10245 (WP_114899292.1, 1076 aa)
  (6R)-10-formyltetrahydrofolate + 5-amino-1-(5-phospho-beta-D-ribosyl)imidazole-4-carboxamide = 5-formamido-1-(5-phospho-D-ribosyl)imidazole-4-carboxamide + (6S)-5,6,7,8-tetrahydrofolate
- PurA, Adenylosuccinate synthase (COG0104; EC 6.3.4.4): HYN46_RS05695 (WP_114900633.1, 438 aa)
  IMP + L-aspartate + GTP = N(6)-(1,2-dicarboxyethyl)-AMP + GDP + phosphate + 2 H(+)
- GuaB, IMP dehydrogenase/GMP reductase (COG0516; EC 1.1.1.205): HYN46_RS11855 (WP_114899581.1, 488 aa)
  IMP + NAD(+) + H2O = XMP + NADH + H(+)
- GuaA1, GMP synthase, glutamine amidotransferase domain (COG0518; EC 6.3.5.2): HYN46_RS10545 (WP_114899349.1, 249 aa), HYN46_RS15825 (WP_114900288.1, 529 aa)
  XMP + L-glutamine + ATP + H2O = GMP + L-glutamate + AMP + diphosphate + 2 H(+)
- GuaA2, GMP synthase, PP-ATPase domain/subunit (COG0519; EC 6.3.5.2): HYN46_RS15825 (WP_114900288.1, 529 aa)
  XMP + L-glutamine + ATP + H2O = GMP + L-glutamate + AMP + diphosphate + 2 H(+)
Not found in this genome: PurS (COG1828), PurP (COG1759), PurO (COG3363)
